Organism: Anopheles melas. Proteins placed by automatic annotation (unreviewed entries).

Member: heparosan-N-sulfate-glucuronate 5-epimerase (EC 5.1.3.17). Genes: AMEC011492 (A0A182U054)
  [heparosan-N-sulfate](n) = [heparan-N-sulfate](n) [RHEA:20197]
Other members. Genes: AMEC003692 (A0A182TJZ2)

Pathway: heparin biosynthesis (glycan metabolism) in Anopheles melas.
